Organism: Caenorhabditis elegans

Inferred computationally, by protein orthology, from the curated human pathway; names of forms and residue numbers follow that pathway's proteins.

Steps in order:

Step 1: SMARCC1 and SMARCC2 bind SMARCD1
Inputs: SMARCD1, (SMARCD2, SMARCD3) + swsn-1 + swsn-1
Outputs: SMARCC1:SMARCC2 dimer:SMARCD
Location: nucleoplasm
Where:
  SMARCD1, (SMARCD2, SMARCD3) = any of ham-3, Homologues of SMARCD2, Homologues of SMARCD3
  Homologues of SMARCD2 = any of swsn-2.2(1-531), ham-3
  Homologues of SMARCD3 = any of swsn-2.2(2-483), ham-3
  SMARCC1:SMARCC2 dimer:SMARCD = complex of SMARCD1, (SMARCD2, SMARCD3), SMARCC1:SMARCC2 dimer
  SMARCC1:SMARCC2 dimer = complex of swsn-1, swsn-1
References, PMID: 19279218, 33143733, 32958894, 25241744, 26119756, 19279220, 26601204
Leads to: step 2

Step 2: SMARCE1 and SMARCB1 bind SMARCC1:SMARCC2 dimer:SMARCD1
Inputs: snfc-5 + SMARCC1:SMARCC2 dimer:SMARCD + swsn-3
Outputs: SMARCC1:SMARCC2 dimer:SMARCD1:SMARCE1:SMARCB1
Location: nucleoplasm
Where:
  SMARCC1:SMARCC2 dimer:SMARCD1:SMARCE1:SMARCB1 = complex of snfc-5, SMARCC1:SMARCC2 dimer:SMARCD, swsn-3
References, PMID: 19279218, 25241744, 19279220
Leads to: step 3

Step 3: ARID1A binds SMARCC1:SMARCC2 dimer:SMARCD1:SMARCE1:SMARCB1
Inputs: let-526(2-2285) + SMARCC1:SMARCC2 dimer:SMARCD1:SMARCE1:SMARCB1
Outputs: SMARCC1:SMARCC2 dimer:SMARCD1:SMARCE1:SMARCB1:ARID1A
Location: nucleoplasm
Where:
  SMARCC1:SMARCC2 dimer:SMARCD1:SMARCE1:SMARCB1:ARID1A = complex of let-526(2-2285), SMARCC1:SMARCC2 dimer:SMARCD1:SMARCE1:SMARCB1
References, PMID: 19279218, 33143733, 32958894, 25241744, 19279220, 26601204
Leads to: step 4

Step 4: DPF2, PHF10 bind SMARCC1:SMARCC2 dimer:SMARD1:ARID1A
Inputs: dpff-1 + SMARCC1:SMARCC2 dimer:SMARCD1:SMARCE1:SMARCB1:ARID1A
Outputs: SMARCC1:SMARCC2 dimer:SMARCD1:SMARCE1:SMARCB1ARID1A:DPF2, PHF10
Location: nucleoplasm
Where:
  SMARCC1:SMARCC2 dimer:SMARCD1:SMARCE1:SMARCB1ARID1A:DPF2, PHF10 = complex of dpff-1, SMARCC1:SMARCC2 dimer:SMARCD1:SMARCE1:SMARCB1:ARID1A
References, PMID: 19279218, 33143733, 32958894, 25241744, 19279220
Leads to: step 5

Step 5: SMARCA4, BCL11A,B-containing ATPase module binds SMARCC1:SMACC2 dimer:SMARCD1:SMARCE1:SMARCB1:ARID1A:DPF2, PHF10
Inputs: SMARCC1:SMARCC2 dimer:SMARCD1:SMARCE1:SMARCB1ARID1A:DPF2, PHF10 + SMARCA4, BCL11A,B-containing ATPase module
Outputs: esBAF
Location: nucleoplasm
Where:
  SMARCA4, BCL11A,B-containing ATPase module = complex of Ghost homologue of SS18, act-2, bcl-11, SMARCA4 (swsn-4), swsn-6, bcl-7
  esBAF = complex of SMARCC1:SMARCC2 dimer:SMARCD1:SMARCE1:SMARCB1ARID1A:DPF2, PHF10, SMARCA4, BCL11A,B-containing ATPase module
References, PMID: 33143733, 23644491, 32958894, 25241744, 33053319, 19279220, 26601204, 30343899
Leads on, in another pathway, to: Formation of neuronal progenitor BAF (npBAF)

Genes (12): act-2, bcl-11, bcl-7, dpff-1, ham-3, let-526, snfc-5, swsn-1, swsn-2.2, swsn-3, swsn-4, swsn-6

Pathway: Formation of the embryonic stem cell BAF (esBAF) complex
Reactome R-CEL-9933946

Part of: SWI/SNF chromatin remodelers

References, PMID: 19279218, 33143733, 21785422, 23644491, 32958894, 25241744, 26119756, 33053319, 19279220, 26601204, 30343899